# auditory mechanotransduction pathway

Organism: Mus musculus
Source: Rat Genome Database Pathway Ontology annotations
Evidence codes: ISO sequence orthology

The auditory mechanotransduction pathway converts mechanical stimuli into electrical signaling that are processed by the brain and account for the perception of sound, gravity and movement. The inner ear contains the cochlea and the vestibule responsible for sound and movement mechanotransduction, respectively. The auditory mechanotransduction primarily depicts the sound generated responses by the hair cells in the organ of Corti.

Genes annotated directly (20):
- Actb (actin, beta): ISO PMID:20624897
- Actg1 (actin, gamma, cytoplasmic 1): ISO PMID:20624897
- Adgrv1 (adhesion G protein-coupled receptor V1): ISO PMID:20624897
- Cdh23 (cadherin related 23 (otocadherin)): ISO PMID:19804752; ISO PMID:22177415
- Espn (espin): ISO PMID:19804752; ISO PMID:20624897
- Myo15a (myosin XVA): ISO PMID:19804752
- Myo1c (myosin IC): ISO PMID:19804752
- Myo3a (myosin IIIA): ISO PMID:19804752
- Myo6 (myosin VI): ISO PMID:20624897; ISO PMID:22715884
- Myo7a (myosin VIIA): ISO PMID:19804752; ISO PMID:22177415
- Otof (otoferlin): ISO PMID:22715884
- Pcdh15 (protocadherin 15): ISO PMID:19804752; ISO PMID:22177415
- Pls1 (plastin 1 (I-isoform)): ISO PMID:20624897
- Pls3 (plastin 3 (T-isoform)): ISO PMID:20624897
- Ptprq (protein tyrosine phosphatase receptor type Q): ISO PMID:20624897
- Slc17a8 (solute carrier family 17 (sodium-dependent inorganic phosphate cotransporter), member 8): ISO PMID:22715884
- Ush1c (USH1 protein network component harmonin): ISO PMID:19804752; ISO PMID:22177415
- Ush1g (USH1 protein network component sans): ISO PMID:22177415
- Ush2a (usherin): ISO PMID:20624897
- Whrn (whirlin): ISO PMID:19804752

Identifier: PW:0001503
Parent terms: is a mechanotransduction pathway; is a sensory system signaling pathway
